Organism: Roseovarius marisflavi. Proteins placed by automatic annotation (unreviewed entries).

Sub-pathway: 7,8-dihydroneopterin triphosphate from GTP
Step 1 of 1: GTP cyclohydrolase I (EC 3.5.4.16). Genes: folE2 (SAMN05444414_10787, A0A1M6YNY9)
  GTP + H2O = 7,8-dihydroneopterin 3'-triphosphate + formate + H(+) [RHEA:17473]

Pathway: 7,8-dihydroneopterin triphosphate biosynthesis (cofactor biosynthesis) in Roseovarius marisflavi.
